Organism: Labrys okinawensis. Proteins placed by automatic annotation (unreviewed entries).

Sub-pathway: 2-oxobutanoate from L-threonine
Step 1 of 1: threonine ammonia-lyase (EC 4.3.1.19). Genes: ilvA (C5L14_11970, A0A2S9QDD0)
  L-threonine = 2-oxobutanoate + NH4(+) [RHEA:22108]

Sub-pathway: 2-oxobutanoate from pyruvate
Step 1 of 3: (R)-citramalate synthase (EC 2.3.3.21). Genes: C5L14_10160 (A0A2S9QFV1)
  pyruvate + acetyl-CoA + H2O = (3R)-citramalate + CoA + H(+) [RHEA:19045]

Sub-pathway: L-isoleucine from 2-oxobutanoate
Step 1 of 4: acetolactate synthase (EC 2.2.1.6). Genes: C5L14_10700 (A0A2S9QCP0), C5L14_10695 (A0A2S9QE96)
  2 pyruvate + H(+) = (2S)-2-acetolactate + CO2 [RHEA:25249]
Step 2 of 4: ketol-acid reductoisomerase (NADP(+)) (EC 1.1.1.86); ketol-acid reductoisomerase [NAD(P)(+)] (EC 1.1.1.383). Genes: ilvC (C5L14_10690, A0A2S9QCQ0)
  (2R)-2,3-dihydroxy-3-methylbutanoate + NADP(+) = (2S)-2-acetolactate + NADPH + H(+) [RHEA:22068]
  (2R,3R)-2,3-dihydroxy-3-methylpentanoate + NADP(+) = (S)-2-ethyl-2-hydroxy-3-oxobutanoate + NADPH + H(+) [RHEA:13493]
Step 3 of 4: dihydroxy-acid dehydratase (EC 4.2.1.9). Genes: ilvD (C5L14_17085, A0A2S9QAI0), ilvD (C5L14_15645, A0A2S9QBL7)
  (2R,3R)-2,3-dihydroxy-3-methylpentanoate = (S)-3-methyl-2-oxopentanoate + H2O [RHEA:27694]
  (2R)-2,3-dihydroxy-3-methylbutanoate = 3-methyl-2-oxobutanoate + H2O [RHEA:24809]
Step 4 of 4: branched-chain-amino-acid transaminase (EC 2.6.1.42). Genes: ilvE (C5L14_08725, A0A2S9QF52)
  L-valine + 2-oxoglutarate = 3-methyl-2-oxobutanoate + L-glutamate [RHEA:24813]
  L-isoleucine + 2-oxoglutarate = (S)-3-methyl-2-oxopentanoate + L-glutamate [RHEA:24801]
  L-leucine + 2-oxoglutarate = 4-methyl-2-oxopentanoate + L-glutamate [RHEA:18321]

Pathway: L-isoleucine biosynthesis (amino-acid biosynthesis) in Labrys okinawensis.
